L-phenylalanine biosynthesis in Paenibacillus paeoniae

Class: Amino-acid biosynthesis. Proteins placed by automatic annotation (unreviewed entries).

Sub-pathway: phenylpyruvate from prephenate
Step 1 of 1: prephenate dehydratase (EC 4.2.1.51). Genes: pheA (DX130_02370, A0A371PI84)
  prephenate + H(+) = 3-phenylpyruvate + CO2 + H2O [RHEA:21648]
